Basfia succiniciproducens JF4141

Carbohydrate-active enzymes of this genome, by CAZy family (locus or protein name [GenBank protein]).
Taxonomy ID: 653940
Lineage: cellular organisms; Bacteria; Pseudomonadati; Pseudomonadota; Gammaproteobacteria; Pasteurellales; Pasteurellaceae; Basfia
Glycoside Hydrolases (GH) in 23 proteins; GlycosylTransferases (GT) in 35 proteins; Polysaccharide Lyases (PL) in 2 proteins; Carbohydrate Esterases (CE) in 3 proteins; Carbohydrate-Binding Modules (CBM) in 5 proteins

GH2
  ACTUM9_01525 [XZG75388.1]
  ACTUM9_01270 [XZG75340.1]
GH3
  ACTUM9_10765 (NagZ) [XZG75028.1]
GH13
  ACTUM9_07765 [XZG74468.1]
  ACTUM9_03810 (TreC) [XZG75804.1]
GH20
  ACTUM9_03020 [XZG75653.1]
GH23
  ACTUM9_06680 (MltF) [XZG76150.1]
  ACTUM9_10400 (MltC) [XZG74957.1]
  ACTUM9_05570 [XZG74062.1]
GH24
  ACTUM9_04150 [XZG76129.1]
GH31
  ACTUM9_00475 [XZG75194.1]
  ACTUM9_00270 [XZG75154.1]
GH32
  ACTUM9_02020 [XZG76110.1]
GH33
  ACTUM9_09540 [XZG74796.1]
GH36
  ACTUM9_03780 [XZG75798.1]
GH77
  ACTUM9_07780 (MalQ) [XZG74471.1]
  ACTUM9_03075 (MalQ) [XZG75663.1]
GH102
  ACTUM9_05075 (MltA) [XZG76029.1]
GH103
  ACTUM9_01980 [XZG75465.1]
GH108
  ACTUM9_03365 [XZG75718.1]
GT2
  ACTUM9_01990 [XZG75467.1]
  ACTUM9_00850 [XZG75267.1]
  ACTUM9_01985 [XZG75466.1]
  ACTUM9_00820 [XZG75262.1]
  ACTUM9_00825 [XZG75263.1]
  ACTUM9_11005 [XZG75065.1]
  ACTUM9_03025 (PgaC) [XZG76122.1]
  ACTUM9_00840 [XZG75265.1]
GT4
  ACTUM9_05235 [XZG76060.1]
  ACTUM9_05220 [XZG76057.1]
  ACTUM9_05230 [XZG76059.1]
GT5
  ACTUM9_03055 (GlgA) [XZG75659.1]
GT8
  ACTUM9_11050 [XZG75074.1]
GT9
  ACTUM9_11010 [XZG75066.1]
  ACTUM9_08620 (RfaC) [XZG74628.1]
  ACTUM9_07360 [XZG74389.1]
  ACTUM9_08630 (WaaF) [XZG74629.1]
  ACTUM9_11040 [XZG75072.1]
GT19
  ACTUM9_10895 (LpxB) [XZG75051.1]
GT25
  ACTUM9_02000 [XZG75469.1]
  ACTUM9_11045 [XZG75073.1]
GT28
  ACTUM9_05965 (MurG) [XZG74133.1]
GT30
  ACTUM9_07315 (WaaA) [XZG74381.1]
GT32
  ACTUM9_00025 [XZG75111.1]
GT35
  ACTUM9_03050 [XZG75658.1]
  ACTUM9_07775 (GlgP) [XZG74470.1]
GT41
  ACTUM9_08570 [XZG74618.1]
GT51
  ACTUM9_04455 (MrcB) [XZG75920.1]
  ACTUM9_07420 [XZG74401.1]
  ACTUM9_05580 (MtgA) [XZG74064.1]
GT111
  ACTUM9_00855 [XZG75268.1]
GT119
  ACTUM9_06790 (RodA) [XZG74285.1]
  ACTUM9_05970 (FtsW) [XZG74134.1]
GT121
  ACTUM9_10070 [XZG74894.1]
GT129
  ACTUM9_01995 [XZG75468.1]
PL9
  ACTUM9_06330 [XZG74200.1]
PL22
  ACTUM9_06320 [XZG74198.1]
CE4+GH153
  ACTUM9_03030 (PgaB) [XZG75654.1]
CE9
  ACTUM9_08385 (NagA) [XZG74581.1]
CE11
  ACTUM9_05935 (LpxC) [XZG74127.1]
CBM48+GH13
  ACTUM9_03065 (GlgX) [XZG75661.1]
  ACTUM9_03070 (GlgB) [XZG75662.1]
CBM50
  ACTUM9_08655 (NlpD) [XZG74632.1]
  ACTUM9_06865 (LysM) [XZG74300.1]
CBM50+CBM50+CBM50+CBM50
  ACTUM9_05325 [XZG76076.1]